Pathway: Aminoacyl-tRNA biosynthesis - Methylobacterium aquaticum
KEGG pathway maqu00970
Organism: Methylobacterium aquaticum (Prokaryotes > Bacteria > Alphaproteobacteria > Methylobacterium)
Genes are placed on KEGG's reference pathway by orthology. The organism may not use every step.
Class: Genetic Information Processing > Translation

[Reactions]
- L-Asparaginyl-tRNA(Asn) => L-Aspartyl-tRNA(Asn). L-Asparaginyl-tRNA(Asn) + L-Glutamate + Orthophosphate + ADP <=> L-Aspartyl-tRNA(Asn) + L-Glutamine + ATP + H2O (R04212, EC 6.3.5.6). Catalysed by aspartyl-tRNA(Asn)/glutamyl-tRNA(Gln) amidotransferase subunit A: gatA (Maq22A_1p34070), gatA (Maq22A_c02125), gatA (Maq22A_c04225), gatA (Maq22A_c06970), gatA (Maq22A_c08775), gatA (Maq22A_c22960); aspartyl-tRNA(Asn)/glutamyl-tRNA(Gln) amidotransferase subunit B: gatB (Maq22A_c22950); aspartyl-tRNA(Asn)/glutamyl-tRNA(Gln) amidotransferase subunit C: gatC (Maq22A_c22965).
- Glutaminyl-tRNA => L-Glutamyl-tRNA(Gln). Glutaminyl-tRNA + L-Glutamate + Orthophosphate + ADP <=> L-Glutamyl-tRNA(Gln) + L-Glutamine + ATP + H2O (R03905, EC 6.3.5.7). Catalysed by aspartyl-tRNA(Asn)/glutamyl-tRNA(Gln) amidotransferase subunit A: gatA; aspartyl-tRNA(Asn)/glutamyl-tRNA(Gln) amidotransferase subunit B: gatB; aspartyl-tRNA(Asn)/glutamyl-tRNA(Gln) amidotransferase subunit C: gatC.
- L-Glutamate => L-Glutamyl-tRNA(Glu). tRNA(Glu) + L-Glutamate + ATP <=> L-Glutamyl-tRNA(Glu) + Diphosphate + AMP (R05578, EC 6.1.1.17). Catalysed by glutamyl-tRNA synthetase: glnS (Maq22A_c02120), glnS (Maq22A_c13005).

[Other genes on the map]
- Maq22A_1p34015: tRNA-Ala [K14218]
- Maq22A_c00095: tRNA-Ala [K14218]
- Maq22A_c01915: tRNA-Ala [K14218]
- Maq22A_c06155: tRNA-Ala [K14218]
- Maq22A_c15840: tRNA-Ala [K14218]
- Maq22A_c16225: tRNA-Ala [K14218]
- Maq22A_c19200: tRNA-Ala [K14218]
- Maq22A_c19205: tRNA-Ala [K14218]
- Maq22A_c19210: tRNA-Ala [K14218]
- Maq22A_c21155: tRNA-Ala [K14218]
- Maq22A_c21945: tRNA-Ala [K14218]
- Maq22A_c22635: tRNA-Ala [K14218]
- Maq22A_c24110: tRNA-Ala [K14218]
- Maq22A_c24115: tRNA-Ala [K14218]
- Maq22A_c25115: tRNA-Ala [K14218]
- Maq22A_c25490: tRNA-Ala [K14218]
- Maq22A_1p33950: tRNA-Arg [K14219]
- Maq22A_1p33955: tRNA-Arg [K14219]
- Maq22A_1p33960: tRNA-Arg [K14219]
- Maq22A_c15170: tRNA-Arg [K14219]
- Maq22A_c23655: tRNA-Arg [K14219]
- Maq22A_c10735: tRNA-Asn [K14220]
- Maq22A_c17710: tRNA-Asn [K14220]
- Maq22A_c02805: tRNA-Asp [K14221]
- Maq22A_c02815: tRNA-Asp [K14221]
- Maq22A_c02820: tRNA-Asp [K14221]
- Maq22A_c17705: tRNA-Cys [K14222]
- Maq22A_c07005: tRNA-Gln [K14223]
- Maq22A_c14405: tRNA-Gln [K14223]
- Maq22A_1p30630: tRNA-Glu [K14224]
- Maq22A_1p30635: tRNA-Glu [K14224]
- Maq22A_c03800: tRNA-Glu [K14224]
- Maq22A_c06590: tRNA-Glu [K14224]
- Maq22A_c13245: tRNA-Gly [K14225]
- Maq22A_c13905: tRNA-Gly [K14225]
- Maq22A_c19375: tRNA-Gly [K14225]
- Maq22A_c19380: tRNA-Gly [K14225]
- Maq22A_c19385: tRNA-Gly [K14225]
- Maq22A_c23045: tRNA-Gly [K14225]
- Maq22A_c03445: tRNA-His [K14226]
- Maq22A_1p34020: tRNA-Ile [K14227]
- Maq22A_c00100: tRNA-Ile [K14227]
- Maq22A_c01910: tRNA-Ile [K14227]
- Maq22A_c06150: tRNA-Ile [K14227]
- Maq22A_c15845: tRNA-Ile [K14227]
- Maq22A_c16230: tRNA-Ile [K14227]
- Maq22A_c21165: tRNA-Ile [K14227]
- Maq22A_c21940: tRNA-Ile [K14227]
- Maq22A_c22630: tRNA-Ile [K14227]
- Maq22A_c25110: tRNA-Ile [K14227]
- Maq22A_c25485: tRNA-Ile [K14227]
- Maq22A_c01870: tRNA-Leu [K14228]
- Maq22A_c09950: tRNA-Leu [K14228]
- Maq22A_c14575: tRNA-Leu [K14228]
- Maq22A_c14585: tRNA-Leu [K14228]
- Maq22A_c24555: tRNA-Leu [K14228]
- Maq22A_c24560: tRNA-Leu [K14228]
- Maq22A_c24830: tRNA-Leu [K14228]
- Maq22A_c04055: tRNA-Lys [K14229]
- Maq22A_c15080: tRNA-Lys [K14229]
- Maq22A_c15085: tRNA-Lys [K14229]
- Maq22A_c15090: tRNA-Lys [K14229]
- Maq22A_1p34000: tRNA-Met [K14230]
- Maq22A_1p36670: tRNA-Met [K14230]
- Maq22A_1p37095: tRNA-Met [K14230]
- Maq22A_c00080: tRNA-Met [K14230]
- Maq22A_c01930: tRNA-Met [K14230]
- Maq22A_c05515: tRNA-Met [K14230]
- Maq22A_c13255: tRNA-Met [K14230]
- Maq22A_c16210: tRNA-Met [K14230]
- Maq22A_c21140: tRNA-Met [K14230]
- Maq22A_c22650: tRNA-Met [K14230]
- Maq22A_c25130: tRNA-Met [K14230]
- Maq22A_1p31115: tRNA-Phe [K14231]
- Maq22A_1p31120: tRNA-Phe [K14231]
- Maq22A_c05675: tRNA-Pro [K14232]
- Maq22A_c27095: tRNA-Pro [K14232]
- Maq22A_c27100: tRNA-Pro [K14232]
- Maq22A_c27460: tRNA-Pro [K14232]
- Maq22A_c00160: tRNA-Ser [K14233]
- Maq22A_c07460: tRNA-Ser [K14233]
- Maq22A_c18295: tRNA-Ser [K14233]
- Maq22A_c26355: tRNA-Ser [K14233]
- Maq22A_c00220: tRNA-Thr [K14234]
- Maq22A_c00225: tRNA-Thr [K14234]
- Maq22A_c04865: tRNA-Thr [K14234]
- Maq22A_c05185: tRNA-Thr [K14234]
- Maq22A_c15185: tRNA-Thr [K14234]
- Maq22A_c22655: tRNA-Trp [K14235]
- Maq22A_c19940: tRNA-Tyr [K14236]
- Maq22A_c19945: tRNA-Tyr [K14236]
- Maq22A_c02800: tRNA-Val [K14237]
- Maq22A_c05830: tRNA-Val [K14237]
- Maq22A_c05835: tRNA-Val [K14237]
- Maq22A_c20165: tRNA-Val [K14237]
- Maq22A_c20170: tRNA-Val [K14237]
- gatA (Maq22A_2p40930): glutamyl-tRNA(Gln) amidotransferase subunit
- gatA (Maq22A_c18495): aspartyl/glutamyl-tRNA(Asn/Gln) amidotransferase
